CTP biosynthesis via salvage pathway in Agathobacter ruminis

Class: Pyrimidine metabolism. Proteins placed by automatic annotation (unreviewed entries).

Sub-pathway: CTP from cytidine
Step 1 of 3: uridine/cytidine kinase (EC 2.7.1.48). Genes: CSX02_07930 (A0A2G3E2T1)
  cytidine + ATP = CMP + ADP + H(+) [RHEA:24674]
  uridine + ATP = UMP + ADP + H(+) [RHEA:16825]
